Organism: Aquibacillus halophilus. Proteins placed by automatic annotation (unreviewed entries).

Sub-pathway: L-homoserine from L-aspartate
Step 1 of 3: aspartate kinase (EC 2.7.2.4). Genes: GH741_03585 (A0A6A8D832), dapG (GH741_06425, A0A6A8D971), GH741_10865 (A0A6A8DHJ3)
  L-aspartate + ATP = 4-phospho-L-aspartate + ADP [RHEA:23776]
Step 2 of 3: aspartate-semialdehyde dehydrogenase (EC 1.2.1.11). Genes: asd (GH741_06420, A0A6A8D9P0)
  L-aspartate 4-semialdehyde + phosphate + NADP(+) = 4-phospho-L-aspartate + NADPH + H(+) [RHEA:24284]
Step 3 of 3: homoserine dehydrogenase (EC 1.1.1.3). Genes: GH741_04970 (A0A6A8DBW9), GH741_16750 (A0A6A8DF12), GH741_19030 (A0A6A8DJU5)
  L-homoserine + NADP(+) = L-aspartate 4-semialdehyde + NADPH + H(+) [RHEA:15761]

Sub-pathway: O-acetyl-L-homoserine from L-homoserine
Step 1 of 1: homoserine O-acetyltransferase (EC 2.3.1.31). Genes: metXA (GH741_04940, A0A6A8D9R1), metA (GH741_14840, A0A6A8DLP6)
  L-homoserine + acetyl-CoA = O-acetyl-L-homoserine + CoA [RHEA:13701]

Pathway: L-methionine biosynthesis via de novo pathway (amino-acid biosynthesis) in Aquibacillus halophilus.
